Pathway: Glycosphingolipid biosynthesis - globo and isoglobo series - Rhipicephalus sanguineus (brown dog tick)
KEGG pathway rsan00603
Organism: Rhipicephalus sanguineus (brown dog tick) (Eukaryotes > Animals > other Arthropods > Chelicerates)
Genes are placed on KEGG's reference pathway by orthology. The organism may not use every step.
Class: Metabolism > Glycan biosynthesis and metabolism

[Reactions]
- Lactosylceramide => Globotriaosylceramide. UDP-D-galactose + Lactosylceramide <=> UDP + Globotriaosylceramide (R05960, EC 2.4.1.228). Catalysed by lactosylceramide 4-alpha-galactosyltransferase: 119373375, 119373936, 119375628, 119381862, 119385731, 119386032, 119386579, 119386902, 119391167, 119401768, 119401778.
- Globoside => Globotriaosylceramide. H2O + Globoside <=> N-Acetyl-D-galactosamine + Globotriaosylceramide (R05963, EC 3.2.1.52). Catalysed by hexosaminidase: 119386685, 119389752, 119389754, 119391130, 119395794, 119399286, 119399292.
- Globoside => Galactosylgloboside. UDP-D-galactose + Globoside <=> UDP + Galactosylgloboside (R05964, EC 2.4.1.-). Catalysed by beta-1,3-galactosyltransferase 5: 119395532, 119405248.
- Forssman antigen => Globoside. H2O + Forssman antigen <=> N-Acetyl-D-galactosamine + Globoside (R05966, EC 3.2.1.49). Catalysed by alpha-N-acetylgalactosaminidase: 119382560, 119382561, 119382562, 119382563, 119382759.
- Globoside => IV4-alpha-Gal-Gb4Cer. UDP-D-galactose + Globoside <=> UDP + IV4-alpha-Gal-Gb4Cer (R11376, EC 2.4.1.228). Catalysed by lactosylceramide 4-alpha-galactosyltransferase: 119373375, 119373936, 119375628, 119381862, 119385731, 119386032, 119386579, 119386902, 119391167, 119401768, 119401778.
- NORint => NOR2 antigen. UDP-D-galactose + NORint <=> UDP + NOR2 antigen (R11377, EC 2.4.1.228). Catalysed by lactosylceramide 4-alpha-galactosyltransferase: 119373375, 119373936, 119375628, 119381862, 119385731, 119386032, 119386579, 119386902, 119391167, 119401768, 119401778.
